Detoxification

Organism: Citrullus lanatus
Source: Plant Reactome R-CLA-9613003

Inferred computationally, by protein orthology, from the curated rice pathway; names of forms and residue numbers follow that pathway's proteins.

Parent pathway: Metabolism and regulation
Sub-pathways:
- Reactive oxygen species (ROS) homeostasis

Participating genes (sub-pathways included) (8): Cla000765, Cla001877, Cla008101, Cla008698, Cla010691, Cla011317, Cla011409, Cla017196
Oryza sativa Japonica Group genes: CPK13, CPK5, RBOHE, RBOHF